A KEGG organism pathway
Organism: Burkholderia seminalis (Prokaryotes > Bacteria > Betaproteobacteria > Burkholderia)
Derived from the reference map by orthology, which does not show that the pathway is active here.

Genes
* WJ12_16955: DNA-binding protein [K10979]
* WJ12_16950: DNA ligase [K01971; EC 6.5.1.1]

This pathway is Non-homologous end-joining - Burkholderia seminalis.
KEGG pathway bsem03450
Class: Genetic Information Processing > Replication and repair
